Organism: Coniosporium apollinis CBS 100218. Proteins placed by automatic annotation (unreviewed entries).

Sub-pathway: D-ribose 5-phosphate from beta-D-ribopyranose
Step 2 of 2: ribokinase (EC 2.7.1.15). Genes: W97_02350 (R7YMP7)
  D-ribose + ATP = D-ribose 5-phosphate + ADP + H(+) [RHEA:13697]

Pathway: D-ribose degradation (carbohydrate metabolism) in Coniosporium apollinis CBS 100218.
